N(7)-methylguanine-tRNA biosynthesis in Takifugu flavidus

Class: tRNA modification. Proteins placed by automatic annotation (unreviewed entries).

Member: tRNA (guanine(46)-N(7))-methyltransferase (EC 2.1.1.33). Genes: METTL1 (D4764_04G0008950, A0A5C6N694)
  guanosine(46) in tRNA + S-adenosyl-L-methionine = N(7)-methylguanosine(46) in tRNA + S-adenosyl-L-homocysteine [RHEA:42708]
Other members. Genes: D4764_01G0000940 (A0A5C6PMW1)
